Malonyl-CoA biosynthesis in Thermobacillus composti KWC4

Class: Lipid metabolism. Proteins placed by automatic annotation (unreviewed entries).

Sub-pathway: malonyl-CoA from acetyl-CoA
Step 1 of 1: biotin carboxylase (EC 6.3.4.14). Genes: Theco_1977 (L0EEP7)
  N(6)-biotinyl-L-lysyl-[protein] + hydrogencarbonate + ATP = N(6)-carboxybiotinyl-L-lysyl-[protein] + ADP + phosphate + H(+) [RHEA:13501]
Step 1 of 1: acetyl-CoA carboxytransferase (EC 2.1.3.15). Genes: accD (Theco_2618, L0EFY8), accA (Theco_2617, L0EG96)
  N(6)-carboxybiotinyl-L-lysyl-[protein] + acetyl-CoA = N(6)-biotinyl-L-lysyl-[protein] + malonyl-CoA [RHEA:54728]
